jasmonoyl-amino acid conjugates biosynthesis II

Organism: Oryza glaberrima
Source: OglaberrimaCyc enzyme list, placed on PMN pathways by enzyme name (computationally predicted pathway/genome database)

Identifier: PWY-6233
Synonyms: jasmonate-amino acid conjugates biosynthesis; JA-amino acid conjugates biosynthesis; jasmonic acid-amino acid conjugates biosynthesis; jasmonoyl-amino acid biosynthesis; jasmonyl-amino acid conjugates biosynthesis
Pathway class: Jasmonate Biosynthesis
Linked pathways: a jasmonate -> jasmonic acid biosynthesis; (-)-jasmonate -> jasmonic acid biosynthesis
Evidence in the reference record: computational

Summary (from the reference record of this pathway):
Jasmonates an important class of compounds related to jasmonic acid, are found throughout the plant kingdom as well as in fungi [PMID 17513307]. These compounds may participate in a number of biological processes including resistance to herbivores and some pathogens, protection against ozone, senescence, and reproductive development (reviewed in [PMID 19025383, 17513307]). Many different jasmonate precursors and jasmonate derivatives have biological activity, including jasmonyl (JA)-amino acid conjugates. Different species may have a different array of JA-amino acid conjugates, and the biological activity of each compound may differ between species. For example, jasmonyl-isoleucine (JA-Ile) has been shown to have biological activity in a number of different plants, including Arabidopsis thaliana [PMID 15258265, 18247047], Nicotiana attenuata[PMID 17273867, 17085687], Achyranthes bidentata [PMID 18812165], barley [PMID 9315685], tomato [PMID 18458331], rice [PMID 9013895] and others. In Arabidopsis thaliana, JA-Ile promotes the interaction between COI1 (an F-box) protein and the JAZ1 repressor protein. In this manner, JA-Ile is believed to help destabilize the JAZ1 repressor and thereby promote JA-responsive transcription [PMID 17637677]. COI1 and JAZ homologs have been found in other plants, such as tomato, where they also bind in a JA-Ile-dependent manner, [PMID 18458331], indicating that JA-Ile might have a similar function in other plant species. Additional studies in Arabidopsis thaliana suggest that the specific isomeric forms of the same jasmonate can have very different biological effects [PMID 19349968]. Interestingly, in Polygonum longisetum, a weed commonly found in Japan, a treatment of 100 uM JA-Ile fails to stimulate the normal JA-responsive emissions of volatile sesquiterpenes indicating that even JA-Ile may not be similarly effective in all plants. Other differences in biological activity have been observed across species for many other conjugates including JA-ACC, JA-leucine, and JA-valine. In N.attenuata, jasmonate signaling is an important part of the response to herbivory [PMID 17513307]. The level of JA as well as JA-Ile, JA-Leu, JA-Val, and JA-Gln all rise in response to wounding and treatment with oral secretions from the herbivorous tobacco hornworm. On the other hand, JA-Trp, JA-Met, and JA-ACC have not been detected in this species [PMID 17513307]. JA-Ile is involved in herbivore resistance [PMID 17085687], but JA-Val and JA-Leu do not appear to stimulate herbivore defense responses [PMID 18065562]. It is unclear whether these are storage forms of JA or catabolic intermediates. Another important phytohormone, indole-3-acetic acid (IAA), can be conjugated with several amino acids, as shown in the indole-3-acetate inactivation VIII pathway for Arabidopsis thaliana. Some of these compounds, such as IAA-aspartate are targeted for further breakdown ([PMID 9733548], (see indole-3-acetate inactivation IV), while others, such as, IAA-alanine may serve as storage forms. A family of amido hydrolases can release free, active IAA from some of these "storage" IAA conjugates [PMID 7792259, 10072397]. But, to date, no JA-amido hydrolases (that can release free JA from the amino acid conjugates) have been identified in plants. However, this enzymatic activity has been detected in the fungus, Botryodiplodia theobromae [PMID 9141491]. Further work will be required to determine the metabolic and functional fate of the "inactive" JA-amino acid conjugates identified in N. attenuata. Reduced levels of JAR4 and JAR6 transcripts lead to lower levels of JA-Ile, JA-Leu, and JA-Val, suggesting that the in vivo synthesis of these compounds requires these enzymes. JA-Gln levels are not affected in these mutants, indicating that at least one other enzyme capable of generating jasmonyl-amino acid conjugates exists in this species [PMID 17273867, 17085687].

Steps:
1. a jasmonate + L-leucine + ATP => a jasmonoyl-L-leucine + AMP + diphosphate (EC 6.3; RXN-10459)
   enzyme: jasmonoyl-leucine synthetase, encoded by ORGLA01G0067000, ORGLA05G0238700, ORGLA11G0198000, ORGLA05G0028200
2. a jasmonate + L-valine + ATP => a jasmonoyl-L-valine + AMP + diphosphate (EC 6.3; RXN-10457)
   enzyme: jasmonoyl-valine synthetase, encoded by ORGLA01G0067000, ORGLA05G0238700, ORGLA11G0198000, ORGLA05G0028200
3. a jasmonate + L-isoleucine + ATP => a jasmonoyl-L-isoleucine + AMP + diphosphate (EC 6.3; RXN-10455)
   enzyme: jasmonyl-isoleucine synthetase, encoded by ORGLA01G0067000, ORGLA05G0238700, ORGLA11G0198000, ORGLA05G0028200
   follows step 1
4. a jasmonate + L-glutamine + ATP => a jasmonoyl-glutamine + AMP + diphosphate (EC 6.3; RXN-10449)
   no enzyme is linked to this step in the database
   follows step 1, 2

Genes (4): ORGLA01G0067000, ORGLA05G0238700, ORGLA11G0198000, ORGLA05G0028200
